L-methionine biosynthesis via de novo pathway in Mycolicibacterium agri

Class: Amino-acid biosynthesis. Proteins placed by automatic annotation (unreviewed entries).

Sub-pathway: L-homocysteine from O-succinyl-L-homoserine
Step 1 of 1. Genes: metZ (CQY20_28640, A0A2A7MQN6)
  O-succinyl-L-homoserine + hydrogen sulfide = L-homocysteine + succinate [RHEA:27826]

Sub-pathway: L-homoserine from L-aspartate
Step 1 of 3: aspartate kinase (EC 2.7.2.4). Genes: CQY20_11175 (A0A2A7N4V3)
  L-aspartate + ATP = 4-phospho-L-aspartate + ADP [RHEA:23776]
Step 2 of 3: aspartate-semialdehyde dehydrogenase (EC 1.2.1.11). Genes: asd (CQY20_11170, A0A2A7N6J3)
  L-aspartate 4-semialdehyde + phosphate + NADP(+) = 4-phospho-L-aspartate + NADPH + H(+) [RHEA:24284]
Step 3 of 3: homoserine dehydrogenase (EC 1.1.1.3). Genes: CQY20_08540 (A0A2A7N7R8)
  L-homoserine + NAD(+) = L-aspartate 4-semialdehyde + NADH + H(+) [RHEA:15757]
  L-homoserine + NADP(+) = L-aspartate 4-semialdehyde + NADPH + H(+) [RHEA:15761]

Sub-pathway: L-methionine from L-homocysteine (MetH route)
Step 1 of 1: methionine synthase (EC 2.1.1.13). Genes: metH (CQY20_16580, A0A2A7N080)
  (6S)-5-methyl-5,6,7,8-tetrahydrofolate + L-homocysteine = (6S)-5,6,7,8-tetrahydrofolate + L-methionine [RHEA:11172]

Sub-pathway: O-acetyl-L-homoserine from L-homoserine
Step 1 of 1: homoserine O-acetyltransferase (EC 2.3.1.31). Genes: metXA (CQY20_07625, A0A2A7N9E1)
  L-homoserine + acetyl-CoA = O-acetyl-L-homoserine + CoA [RHEA:13701]
